Pathway: Aminoacyl-tRNA biosynthesis - Gryllotalpicola protaetiae
KEGG pathway gry00970
Organism: Gryllotalpicola protaetiae (Prokaryotes > Bacteria > Actinomycetota > Gryllotalpicola)
The steps and any description are KEGG's general ones. This genome's genes are matched to them by orthology.
Only part of this genome's gene assignments is listed here.
Class: Genetic Information Processing > Translation

## Reactions
  L-Asparaginyl-tRNA(Asn) => L-Aspartyl-tRNA(Asn). L-Asparaginyl-tRNA(Asn) + L-Glutamate + Orthophosphate + ADP <=> L-Aspartyl-tRNA(Asn) + L-Glutamine + ATP + H2O (R04212, EC 6.3.5.6). Catalysed by aspartyl-tRNA(Asn)/glutamyl-tRNA(Gln) amidotransferase subunit B: gatB (D7I44_00200); aspartyl-tRNA(Asn)/glutamyl-tRNA(Gln) amidotransferase subunit C: gatC (D7I44_00210).
  Glutaminyl-tRNA => L-Glutamyl-tRNA(Gln). Glutaminyl-tRNA + L-Glutamate + Orthophosphate + ADP <=> L-Glutamyl-tRNA(Gln) + L-Glutamine + ATP + H2O (R03905, EC 6.3.5.7). Catalysed by aspartyl-tRNA(Asn)/glutamyl-tRNA(Gln) amidotransferase subunit B: gatB; aspartyl-tRNA(Asn)/glutamyl-tRNA(Gln) amidotransferase subunit C: gatC.
  L-Lysine => L-Lysyl-tRNA. ATP + L-Lysine + tRNA(Lys) <=> AMP + Diphosphate + L-Lysyl-tRNA (R03658, EC 6.1.1.6). Catalysed by lysyl-tRNA synthetase, class II: lysS (D7I44_05920), lysS (D7I44_09565).
  L-Methionine => L-Methionyl-tRNA. ATP + L-Methionine + tRNA(Met) <=> AMP + Diphosphate + L-Methionyl-tRNA (R03659, EC 6.1.1.10). Catalysed by methionyl-tRNA synthetase: D7I44_03510.
  L-Methionyl-tRNA + 10-Formyltetrahydrofolate <=> Tetrahydrofolate + N-Formylmethionyl-tRNA (R03940, EC 2.1.2.9). Catalysed by methionyl-tRNA formyltransferase: fmt (D7I44_16280).
  L-Tryptophan => L-Tryptophanyl-tRNA(Trp). ATP + L-Tryptophan + tRNA(Trp) <=> AMP + Diphosphate + L-Tryptophanyl-tRNA(Trp) (R03664, EC 6.1.1.2). Catalysed by tryptophanyl-tRNA synthetase: trpS (D7I44_12305).
  L-Valine => L-Valyl-tRNA(Val). ATP + L-Valine + tRNA(Val) <=> AMP + Diphosphate + L-Valyl-tRNA(Val) (R03665, EC 6.1.1.9). Catalysed by valyl-tRNA synthetase: valS (D7I44_17515).

## Other genes on the map
  D7I44_16550: tRNA-Cys [K14222]
  D7I44_06020: tRNA-Phe [K14231]
  D7I44_12055: tRNA-Pro [K14232]
  D7I44_10995: tRNA-Trp [K14235]
